Transport in Clostridium uliginosum DSM 12992
Subsystem of EMBL GEMs Clostridium uliginosum DSM 12992, a genome-scale metabolic model of Clostridium uliginosum DSM 12992. It holds 85 reactions and 112 genes.
The model file names no subsystems; reactions are grouped by the subsystem or pathway that their identifiers have in BiGG, VMH, KEGG or MetaCyc, so a group may be only a fragment of its pathway.

1. 2  hydroxymethyl phenol transport inout via proton symport
   H+ [extracellular space] + 2 Hydroxymethyl phenol [extracellular space] <=> H+ [cytosol] + 2 Hydroxymethyl phenol [cytosol]

2. 2 Phosphoglycolate transport inout via proton symport
   H+ [extracellular space] + 2-Phosphoglycolate [extracellular space] <=> 2-Phosphoglycolate [cytosol] + H+ [cytosol]

3. 5 Methylthio D ribose transport inout via proton symport
   5-Methylthio-D-ribose [extracellular space] + H+ [extracellular space] <=> 5-Methylthio-D-ribose [cytosol] + H+ [cytosol]

4. N-Acetyl-D-glucosamine transport via PEP:Pyr PTS
   Phosphoenolpyruvate [cytosol] + N-Acetyl-D-glucosamine [extracellular space] => N-Acetyl-D-glucosamine 6-phosphate [cytosol] + Pyruvate [cytosol]
   Genes: WP_090090414.1 and WP_090090875.1 and WP_090094353.1

5. Adenosine transport in via proton symport
   Adenosine [extracellular space] + H+ [extracellular space] => Adenosine [cytosol] + H+ [cytosol]
   Genes: WP_090092830.1

6. L-alanine transport via ABC system
   ATP [cytosol] + H2O [cytosol] + L-Alanine [extracellular space] => ADP [cytosol] + L-Alanine [cytosol] + H+ [cytosol] + Phosphate [cytosol]
   Genes: WP_090091242.1 and WP_090091244.1 and WP_090091246.1 and WP_090091248.1 and WP_090091301.1

7. L-arabinose transport via proton symport
   L-Arabinose [extracellular space] + H+ [extracellular space] <=> L-Arabinose [cytosol] + H+ [cytosol]
   Genes: WP_090091095.1 or WP_090094223.1

8. Arbutin transport via PEPPyr PTS
   Phosphoenolpyruvate [cytosol] + Arbutin [extracellular space] => Arbutin 6-phosphate [cytosol] + Pyruvate [cytosol]
   Genes: WP_090090414.1 and WP_090090875.1 and WP_090091647.1

9. L aspartate reversible transport via proton symport
   L-Aspartate [extracellular space] + H+ [extracellular space] <=> L-Aspartate [cytosol] + H+ [cytosol]
   Genes: WP_090092933.1

10. Calcium efflux  via ABC system, EC 3.6.3, 3.6.3.8
   ATP [cytosol] + Calcium [cytosol] + H2O [cytosol] => ADP [cytosol] + H+ [cytosol] + Phosphate [cytosol] + Calcium [extracellular space]
   Genes: WP_090089566.1

11. Calcium transport inout via proton antiporter
   Calcium [cytosol] + H+ [extracellular space] <=> H+ [cytosol] + Calcium [extracellular space]
   Genes: WP_090089328.1

12. Cadmium transport out via ABC system, EC 3.6.3.46
   ATP [cytosol] + Cadmium [cytosol] + H2O [cytosol] => ADP [cytosol] + H+ [cytosol] + Phosphate [cytosol] + Cadmium [extracellular space]
   Genes: WP_090088850.1

13. Cadminum transport out via antiport
   Cadmium [cytosol] + H+ [extracellular space] + Potassium [extracellular space] => H+ [cytosol] + Potassium [cytosol] + Cadmium [extracellular space]
   Genes: WP_090091715.1

14. Cellobiose transport via PEP:Pyr PTS
   Phosphoenolpyruvate [cytosol] + Cellobiose [extracellular space] => Pyruvate [periplasm] + 6pgg c [cytosol]
   Genes: WP_090091497.1

15. Copper export via ATPase, EC 3.6.3.4
   ATP [cytosol] + Cu2+ [cytosol] + H2O [cytosol] => ADP [cytosol] + H+ [cytosol] + Phosphate [cytosol] + Cu2+ [extracellular space]
   Genes: WP_090094398.1

16. Cytidine transport in via proton symport
   Cytidine [extracellular space] + H+ [extracellular space] => Cytidine [cytosol] + H+ [cytosol]
   Genes: WP_090092830.1 or WP_090094389.1

17. D-alanine transport via proton symport
   D-Alanine [extracellular space] + H+ [extracellular space] <=> D-Alanine [cytosol] + H+ [cytosol]
   Genes: WP_090094191.1

18. Dodecanoate transport via proton symport
   Dodecanoate (n-C12:0) [periplasm] + H+ [periplasm] => Dodecanoate (n-C12:0) [cytosol] + H+ [cytosol]

19. Dextrin transport in via proton symport
   H+ [extracellular space] + Dextrin [extracellular space] => H+ [cytosol] + Dextrin [cytosol]

20. Dipeptide transport via ABC system  cgly
   ATP [cytosol] + H2O [cytosol] + Cys-Gly [extracellular space] => ADP [cytosol] + Cys-Gly [cytosol] + H+ [cytosol] + Phosphate [cytosol]
   Genes: WP_090089387.1 and WP_090089388.1 and WP_090089389.1 and WP_090089390.1

21. D-serine transport via proton symport
   H+ [extracellular space] + D-Serine [extracellular space] <=> H+ [cytosol] + D-Serine [cytosol]
   Genes: WP_090094191.1

22. Ethanolamine transport inout via proton symport
   Ethanolamine [extracellular space] + H+ [extracellular space] => Ethanolamine [cytosol] + H+ [cytosol]
   Genes: WP_090088553.1

23. Iron (II) transport via ABC system
   ATP [cytosol] + H2O [cytosol] + Fe2+ [extracellular space] => ADP [cytosol] + Fe2+ [cytosol] + H+ [cytosol] + Phosphate [cytosol]
   Genes: WP_090088340.1 or WP_090092497.1 or (WP_090089441.1 and WP_090089442.1) or (WP_090092494.1 and WP_090092497.1)

24. Folate transport via proton simport
   H+ [extracellular space] + Folate [extracellular space] <=> H+ [cytosol] + Folate [cytosol]

25. D-fructose transport via PEP:Pyr PTS
   Phosphoenolpyruvate [cytosol] + D-Fructose [extracellular space] => D-Fructose 1-phosphate [cytosol] + Pyruvate [cytosol]
   Genes: WP_090091350.1 or (WP_090090414.1 and WP_090090875.1 and WP_090091350.1)

26. D galactose transport in via proton symport
   D-Galactose [extracellular space] + H+ [extracellular space] => D-Galactose [cytosol] + H+ [cytosol]
   Genes: WP_090091095.1

27. Galactitol transport via PEP:Pyr PTS
   Phosphoenolpyruvate [cytosol] + Galactitol [extracellular space] => Galactitol 1-phosphate [cytosol] + Pyruvate [cytosol]
   Genes: WP_090089130.1 and WP_090089132.1 and WP_090089133.1

28. D gluconate transport via proton symport
   H+ [extracellular space] + D Gluconate [extracellular space] => H+ [cytosol] + D Gluconate [cytosol]

29. D-gluconate transport via proton symport, reversible
   D-Gluconate [extracellular space] + H+ [extracellular space] <=> D-Gluconate [cytosol] + H+ [cytosol]
   Genes: WP_090088104.1 or WP_090094489.1

30. D-glucose transport via PEP:Pyr PTS
   Phosphoenolpyruvate [cytosol] + D-Glucose [extracellular space] => D-Glucose 6-phosphate [cytosol] + Pyruvate [cytosol]
   Genes: (WP_090091963.1 and WP_090091966.1) or (WP_090090414.1 and WP_090090875.1 and WP_090091266.1) or (WP_090091963.1 and WP_090091966.1 and WP_090094357.1)

31. L-glutamine transport via ABC system, EC 3.6.3.21
   ATP [cytosol] + H2O [cytosol] + L-Glutamine [extracellular space] => ADP [cytosol] + L-Glutamine [cytosol] + H+ [cytosol] + Phosphate [cytosol]
   Genes: (WP_090088079.1 and WP_090088166.1 and WP_090091274.1) or (WP_090091652.1 and WP_090091653.1 and WP_090091654.1) or (WP_090087864.1 and WP_090087866.1 and WP_090087869.1 and WP_090087872.1)

32. L-glutamate transport via ABC system, EC 3.6.3.21
   ATP [cytosol] + H2O [cytosol] + L-Glutamate [extracellular space] => ADP [cytosol] + L-Glutamate [cytosol] + H+ [cytosol] + Phosphate [cytosol]
   Genes: WP_090092191.1 and WP_090092193.1

33. L glutamate transport via proton symport  reversible
   L-Glutamate [extracellular space] + H+ [extracellular space] <=> L-Glutamate [cytosol] + H+ [cytosol]
   Genes: WP_090091417.1 or WP_090092933.1

34. Na+/glutamate symport
   L-Glutamate [extracellular space] + Sodium [extracellular space] => L-Glutamate [cytosol] + Sodium [cytosol]
   Genes: WP_090091417.1 or WP_090092933.1

35. Glycerol 3 phosphate transport in via proton symport
   Glycerol 3-phosphate [extracellular space] + H+ [extracellular space] => Glycerol 3-phosphate [cytosol] + H+ [cytosol]
   Genes: WP_090088828.1

36. Glycerol transport via uniport (facilitated diffusion)
   Glycerol [extracellular space] => Glycerol [cytosol]
   Genes: WP_090089923.1

37. Hydroquinone transport inout via proton symport
   H+ [extracellular space] + Hydroquinone [extracellular space] <=> H+ [cytosol] + Hydroquinone [cytosol]

38. L-isoleucine transport via ABC system
   ATP [cytosol] + H2O [cytosol] + L-Isoleucine [extracellular space] => ADP [cytosol] + H+ [cytosol] + L-Isoleucine [cytosol] + Phosphate [cytosol]
   Genes: WP_090091242.1 and WP_090091244.1 and WP_090091246.1 and WP_090091248.1 and WP_090091301.1

39. L isoleucine reversible transport via proton symport
   H+ [extracellular space] + L-Isoleucine [extracellular space] <=> H+ [cytosol] + L-Isoleucine [cytosol]
   Genes: WP_090087511.1 or WP_090088222.1

40. Inositol transport in via proton symport
   H+ [extracellular space] + Myo-Inositol [extracellular space] <=> H+ [cytosol] + Myo-Inositol [cytosol]

41. Potassium ABC transporter, EC 3.6.3.12
   ATP [cytosol] + H2O [cytosol] + Potassium [extracellular space] => ADP [cytosol] + H+ [cytosol] + Potassium [cytosol] + Phosphate [cytosol]
   Genes: WP_090089719.1 and WP_090089721.1 and WP_090089723.1

42. L-leucine transport via ABC system
   ATP [cytosol] + H2O [cytosol] + L-Leucine [extracellular space] => ADP [cytosol] + H+ [cytosol] + L-Leucine [cytosol] + Phosphate [cytosol]
   Genes: WP_090091242.1 and WP_090091244.1 and WP_090091246.1 and WP_090091248.1 and WP_090091301.1

43. L leucine reversible transport via proton symport
   H+ [extracellular space] + L-Leucine [extracellular space] <=> H+ [cytosol] + L-Leucine [cytosol]
   Genes: WP_090087511.1 or WP_090088222.1

44. Maltose transport via ABC system, EC 3.6.3.19
   ATP [cytosol] + H2O [cytosol] + Maltose [extracellular space] => ADP [cytosol] + H+ [cytosol] + Maltose [cytosol] + Phosphate [cytosol]
   Genes: WP_090093221.1 and WP_090093223.1 and WP_090093225.1

45. Maltose transport via PEP:Pyr PTS
   Phosphoenolpyruvate [cytosol] + Maltose [extracellular space] => Maltose 6'-phosphate [cytosol] + Pyruvate [cytosol]
   Genes: WP_090090414.1 and WP_090090875.1 and WP_090092080.1

46. Maltotriose transport via ABC system, EC 3.6.3
   ATP [cytosol] + H2O [cytosol] + Maltotriose [extracellular space] => ADP [cytosol] + H+ [cytosol] + Maltotriose [cytosol] + Phosphate [cytosol]

47. D-mannose transport via PEP:Pyr PTS
   Phosphoenolpyruvate [cytosol] + D-Mannose [extracellular space] => D-Mannose 6-phosphate [cytosol] + Pyruvate [cytosol]
   Genes: WP_090091532.1 or (WP_090088886.1 and WP_090090414.1 and WP_090090875.1)

48. L-methionine transport via ABC system
   ATP [cytosol] + H2O [cytosol] + L-Methionine [extracellular space] => ADP [cytosol] + H+ [cytosol] + L-Methionine [cytosol] + Phosphate [cytosol]
   Genes: WP_090088195.1 and WP_090088197.1 and WP_090088199.1

49. L methionine S oxide transport via ABC system
   ATP [cytosol] + H2O [cytosol] + L Methionine S oxide [extracellular space] => ADP [cytosol] + H+ [cytosol] + Phosphate [cytosol] + L Methionine S oxide [cytosol]
   Genes: WP_090088195.1 and WP_090088197.1 and WP_090088199.1

50. L methionine R oxide transport via ABC system
   ATP [cytosol] + H2O [cytosol] + L methionine R oxide [extracellular space] => ADP [cytosol] + H+ [cytosol] + Phosphate [cytosol] + L methionine R oxide [cytosol]
   Genes: WP_090088195.1 and WP_090088197.1 and WP_090088199.1

51. Magnesium transport via ABC system, EC 3.6.3.2
   ATP [cytosol] + H2O [cytosol] + Magnesium [extracellular space] => ADP [cytosol] + H+ [cytosol] + Magnesium [cytosol] + Phosphate [cytosol]
   Genes: WP_090090717.1 or WP_090092085.1

52. Magnesium transport in/out via permease (no H+)
   Magnesium [extracellular space] => Magnesium [cytosol]
   Genes: WP_090090992.1 or WP_090091536.1 or WP_090091656.1 or WP_090092704.1

53. Manganese transport in via proton symport
   H+ [extracellular space] + Mn2+ [extracellular space] => H+ [cytosol] + Mn2+ [cytosol]
   Genes: WP_090088235.1 or WP_090088241.1 or WP_090092701.1

54. Sodium proton antiporter (H:NA is 2)
   Sodium [cytosol] + 2 H+ [extracellular space] => 2 H+ [cytosol] + Sodium [extracellular space]
   Genes: WP_090091688.1

55. Nickel transport via ABC system, EC 3.6.3.24
   ATP [cytosol] + H2O [cytosol] + Nickel [extracellular space] => ADP [cytosol] + H+ [cytosol] + Nickel [cytosol] + Phosphate [cytosol]

56. Octadecanoate transport via proton symport
   H+ [periplasm] + Octadecanoate (n-C18:0) [periplasm] => H+ [cytosol] + Octadecanoate (n-C18:0) [cytosol]

57. PACt2r
   H+ [extracellular space] + Phenylacetic acid [extracellular space] <=> H+ [cytosol] + Phenylacetic acid [cytosol]

58. Phosphate transport via ABC system, EC 3.6.3.27
   ATP [cytosol] + H2O [cytosol] + Phosphate [extracellular space] => ADP [cytosol] + H+ [cytosol] + 2 Phosphate [cytosol]
   Genes: WP_090090163.1

59. Phosphate transport in/out via three Na+ symporter
   3 Sodium [extracellular space] + Phosphate [extracellular space] => 3 Sodium [cytosol] + Phosphate [cytosol]
   Genes: WP_090094130.1

60. Raffinose transport in via proton symport
   H+ [extracellular space] + Raffinose [extracellular space] => H+ [cytosol] + Raffinose [cytosol]

61. Riboflavin transport in via proton symport
   H+ [extracellular space] + Riboflavin [extracellular space] => H+ [cytosol] + Riboflavin [cytosol]
   Genes: WP_090088445.1

62. Salicin transport via PEP:Pyr PTS
   Phosphoenolpyruvate [cytosol] + Salicin [extracellular space] => Pyruvate [cytosol] + Salicin 6-phosphate [cytosol]
   Genes: WP_090090414.1 and WP_090090875.1 and WP_090091647.1

63. L serine reversible transport via proton symport
   H+ [extracellular space] + L-Serine [extracellular space] <=> H+ [cytosol] + L-Serine [cytosol]
   Genes: WP_090094191.1

64. Sulfate transport in via proton symport
   H+ [extracellular space] + Sulfate [extracellular space] => H+ [cytosol] + Sulfate [cytosol]
   Genes: WP_090088192.1 or WP_090092129.1

65. Sulfur diffusion
   Sulfur [extracellular space] <=> Sulfur [cytosol]
   Genes: none (spontaneous)

66. Succinate efflux via proton symport
   H+ [cytosol] + Succinate [cytosol] => H+ [extracellular space] + Succinate [extracellular space]
   Genes: WP_090094262.1

67. Tartrate/succinate antiporter
   Succinate [cytosol] + L-tartrate [extracellular space] <=> L-tartrate [cytosol] + Succinate [extracellular space]
   Genes: WP_090091577.1

68. Sucrose transport via PEP:Pyr PTS
   Phosphoenolpyruvate [cytosol] + Sucrose [extracellular space] => Pyruvate [cytosol] + Sucrose 6-phosphate [cytosol]
   Genes: WP_090091014.1

69. Taurine transport via ABC system, EC 3.6.3.36
   ATP [cytosol] + H2O [cytosol] + Taurine [extracellular space] => ADP [cytosol] + H+ [cytosol] + Phosphate [cytosol] + Taurine [cytosol]
   Genes: WP_090089422.1 and WP_090089423.1 and WP_090089424.1

70. Thymidine transport in via proton symport
   H+ [extracellular space] + Thymidine [extracellular space] => H+ [cytosol] + Thymidine [cytosol]
   Genes: WP_090092830.1 or WP_090094389.1

71. L tryptophan reversible transport via proton symport
   H+ [extracellular space] + L-Tryptophan [extracellular space] <=> H+ [cytosol] + L-Tryptophan [cytosol]
   Genes: WP_090093944.1

72. Tetradecanoate transport via proton symport
   H+ [periplasm] + Tetradecanoate (n-C14:0) [periplasm] => H+ [cytosol] + Tetradecanoate (n-C14:0) [cytosol]

73. Uracil transport in via proton symport
   H+ [extracellular space] + Uracil [extracellular space] => H+ [cytosol] + Uracil [cytosol]
   Genes: WP_090091662.1

74. L-valine transport via ABC system
   ATP [cytosol] + H2O [cytosol] + L-Valine [extracellular space] => ADP [cytosol] + H+ [cytosol] + Phosphate [cytosol] + L-Valine [cytosol]
   Genes: WP_090091242.1 and WP_090091244.1 and WP_090091246.1 and WP_090091248.1 and WP_090091301.1

75. L valine reversible transport via proton symport
   H+ [extracellular space] + L-Valine [extracellular space] <=> H+ [cytosol] + L-Valine [cytosol]
   Genes: WP_090087511.1 or WP_090088222.1

76. Xanthine transport in via proton symport
   H+ [extracellular space] + Xanthine [extracellular space] => H+ [cytosol] + Xanthine [cytosol]
   Genes: WP_090088162.1 or WP_090093767.1 or WP_090093789.1

77. D-xylose transport in via proton symport
   H+ [extracellular space] + D-Xylose [extracellular space] => H+ [cytosol] + D-Xylose [cytosol]
   Genes: WP_090088251.1 or WP_090091095.1

78. Cobalt transport via ABC system
   ATP [cytosol] + H2O [cytosol] + Co2+ [extracellular space] => ADP [cytosol] + Co2+ [cytosol] + H+ [cytosol] + Phosphate [cytosol]
   Genes: (WP_090090846.1 and WP_090090848.1 and WP_090090850.1) or (WP_090094040.1 and WP_090094042.1 and WP_090094047.1)

79. Cobalt (Co+2) transport via diffusion (extracellular to cytoplasm)
   Co2+ [cytosol] <=> Co2+ [extracellular space]
   Genes: WP_090091656.1

80. Nitrite transport in via proton symport, reversible
   H+ [extracellular space] + Nitrite [extracellular space] <=> H+ [cytosol] + Nitrite [cytosol]
   Genes: WP_090088819.1

81. Nitrite transport out via proton antiport
   Nitrite [cytosol] + H+ [extracellular space] => H+ [cytosol] + Nitrite [extracellular space]
   Genes: WP_090088819.1

82. D-ribose transport via ABC system, EC 3.6.3.17
   ATP [cytosol] + H2O [cytosol] + D-Ribose [extracellular space] => ADP [cytosol] + H+ [cytosol] + Phosphate [cytosol] + D-Ribose [cytosol]
   Genes: WP_090094474.1 and WP_090094475.1 and WP_090094476.1 and WP_090094477.1

83. D ribose transport out via ABC system
   ATP [cytosol] + H2O [cytosol] + D-Ribose [cytosol] => ADP [cytosol] + H+ [cytosol] + Phosphate [cytosol] + D-Ribose [extracellular space]
   Genes: WP_090094474.1 and WP_090094475.1 and WP_090094476.1 and WP_090094477.1

84. Zinc transport out via antiport
   Zinc [cytosol] + H+ [extracellular space] + Potassium [extracellular space] => H+ [cytosol] + Potassium [cytosol] + Zinc [extracellular space]
   Genes: WP_090091715.1

85. Zinc transport via ABC system, EC 3.6.3.5
   ATP [cytosol] + H2O [cytosol] + Zinc [extracellular space] => ADP [cytosol] + H+ [cytosol] + Phosphate [cytosol] + Zinc [cytosol]
   Genes: (WP_090088415.1 and WP_090093980.1 and WP_090093983.1) or (WP_090088439.1 and WP_090093980.1 and WP_090093983.1)